Organism: Magnolia biondii
Source: MapMan bin assignment (PLAZA 5.0)

Circadian clock system (33):
MBI01_g16594_MAGBIO, MBI02_g08727_MAGBIO, MBI02_g27965_MAGBIO, MBI03_g13826_MAGBIO, MBI04_g07579_MAGBIO, MBI04_g12187_MAGBIO, MBI04_g18999_MAGBIO, MBI04_g19286_MAGBIO, MBI04_g27241_MAGBIO, MBI04_g44890_MAGBIO, MBI05_g05305_MAGBIO, MBI05_g15584_MAGBIO, MBI05_g22506_MAGBIO, MBI05_g35627_MAGBIO, MBI05_g38474_MAGBIO, MBI05_g41786_MAGBIO, MBI06_g27501_MAGBIO, MBI06_g41726_MAGBIO, MBI07_g01999_MAGBIO, MBI07_g34629_MAGBIO, MBI11_g13554_MAGBIO, MBI11_g24606_MAGBIO, MBI11_g40921_MAGBIO, MBI12_g14504_MAGBIO, MBI12_g27877_MAGBIO,
MBI13_g11354_MAGBIO, MBI13_g36284_MAGBIO, MBI13_g47638_MAGBIO, MBI14_g08027_MAGBIO, MBI14_g17794_MAGBIO, MBI15_g05486_MAGBIO, MBI19_g09243_MAGBIO, MBI19_g11843_MAGBIO

TOR (Target Of Rapamycin) signalling (4):
MBI03_g13103_MAGBIO, MBI08_g31847_MAGBIO, MBI15_g10510_MAGBIO, MBI15_g32303_MAGBIO

UPR (Unfolded Protein Response) signalling (14):
MBI08_g06881_MAGBIO, MBI01_g28040_MAGBIO, MBI04_g42540_MAGBIO, MBI10_g32110_MAGBIO, MBI10_g30431_MAGBIO, MBI07_g03171_MAGBIO, MBI19_g04333_MAGBIO, MBI10_g43703_MAGBIO, MBI04_g37589_MAGBIO, MBI12_g02421_MAGBIO, MBI10_g32109_MAGBIO, MBI19_g03281_MAGBIO, MBI07_g26353_MAGBIO, MBI06_g26005_MAGBIO

RAM of Ace2 and Morphogenesis) signalling (8):
MBI16_g42316_MAGBIO, MBI10_g13808_MAGBIO, MBI19_g11830_MAGBIO, MBI07_g16900_MAGBIO, MBI18_g27141_MAGBIO, MBI19_g06158_MAGBIO, MBI17_g29024_MAGBIO, MBI02_g33364_MAGBIO

PpGpp (hyperphosphorylated guanylate) signalling (3):
MBI13_g12061_MAGBIO, MBI19_g30015_MAGBIO, MBI19_g30276_MAGBIO

Programmed Cell Death (PCD) system (28):
MBI04_g20750_MAGBIO, MBI07_g30171_MAGBIO, MBI01_g16585_MAGBIO, MBI04_g41762_MAGBIO, MBI02_g35749_MAGBIO, MBI15_g08966_MAGBIO, MBI04_g33641_MAGBIO, MBI19_g09390_MAGBIO, MBI12_g33658_MAGBIO, MBI13_g24907_MAGBIO, MBI04_g22950_MAGBIO, MBI07_g37483_MAGBIO, MBI12_g47231_MAGBIO, MBI18_g37375_MAGBIO, MBI04_g31203_MAGBIO, MBI12_g24112_MAGBIO, MBI04_g06211_MAGBIO, MBI03_g11138_MAGBIO, MBI10_g42607_MAGBIO, MBI18_g28207_MAGBIO, MBI18_g11225_MAGBIO, MBI12_g33479_MAGBIO, MBI04_g04725_MAGBIO, MBI12_g42336_MAGBIO, MBI01_g32423_MAGBIO,
MBI07_g07833_MAGBIO, MBI06_g08522_MAGBIO, MBI18_g04708_MAGBIO

SnRK1-kinase regulatory system (27):
MBI01_g12908_MAGBIO, MBI01_g34895_MAGBIO, MBI02_g30889_MAGBIO, MBI04_g20739_MAGBIO, MBI04_g46282_MAGBIO, MBI05_g00406_MAGBIO, MBI05_g00789_MAGBIO, MBI05_g05245_MAGBIO, MBI07_g07555_MAGBIO, MBI07_g09577_MAGBIO, MBI07_g19318_MAGBIO, MBI07_g27360_MAGBIO, MBI10_g39120_MAGBIO, MBI13_g00688_MAGBIO, MBI13_g31588_MAGBIO, MBI13_g32098_MAGBIO, MBI13_g38673_MAGBIO, MBI16_g00846_MAGBIO, MBI16_g22135_MAGBIO, MBI18_g25258_MAGBIO, MBI18_g25342_MAGBIO, MBI19_g10812_MAGBIO, MBI19_g17414_MAGBIO, MBI19_g24000_MAGBIO, MBI19_g29875_MAGBIO,
MBI19_g32866_MAGBIO, MBI19_g40830_MAGBIO

Rop-GTPase regulatory system (40):
MBI19_g06146_MAGBIO, MBI10_g24935_MAGBIO, MBI10_g13795_MAGBIO, MBI16_g17465_MAGBIO, MBI04_g34460_MAGBIO, MBI05_g14898_MAGBIO, MBI07_g31089_MAGBIO, MBI08_g21300_MAGBIO, MBI19_g44449_MAGBIO, MBI18_g28251_MAGBIO, MBI06_g36044_MAGBIO, MBI10_g19234_MAGBIO, MBI16_g24391_MAGBIO, MBI07_g04009_MAGBIO, MBI14_g17614_MAGBIO, MBI14_g28030_MAGBIO, MBI01_g47226_MAGBIO, MBI18_g40887_MAGBIO, MBI01_g07178_MAGBIO, MBI04_g19173_MAGBIO, MBI08_g05397_MAGBIO, MBI13_g12111_MAGBIO, MBI14_g45811_MAGBIO, MBI12_g40860_MAGBIO, MBI01_g20509_MAGBIO,
MBI14_g07722_MAGBIO, MBI18_g21588_MAGBIO, MBI06_g34199_MAGBIO, MBI11_g07423_MAGBIO, MBI12_g42935_MAGBIO, MBI19_g24061_MAGBIO, MBI14_g02861_MAGBIO, MBI07_g40035_MAGBIO, MBI17_g17517_MAGBIO, MBI17_g08324_MAGBIO, MBI18_g07571_MAGBIO, MBI16_g27568_MAGBIO, MBI02_g09035_MAGBIO, MBI10_g30421_MAGBIO, MBI05_g23381_MAGBIO

Phosphatidylinositol and inositol phosphate system (55):
MBI19_g36228_MAGBIO, MBI03_g28300_MAGBIO, MBI06_g33556_MAGBIO, MBI16_g11567_MAGBIO, MBI06_g27446_MAGBIO, MBI16_g42315_MAGBIO, MBI05_g00785_MAGBIO, MBI06_g29665_MAGBIO, MBI03_g27663_MAGBIO, MBI13_g21696_MAGBIO, MBI19_g37990_MAGBIO, MBI06_g41631_MAGBIO, MBI12_g36337_MAGBIO, MBI11_g32997_MAGBIO, MBI16_g41121_MAGBIO, MBI07_g39844_MAGBIO, MBI16_g27084_MAGBIO, MBI07_g42018_MAGBIO, MBI14_g38861_MAGBIO, MBI14_g08856_MAGBIO, MBI01_g01234_MAGBIO, MBI03_g34781_MAGBIO, MBI04_g20349_MAGBIO, MBI19_g32616_MAGBIO, MBI19_g25613_MAGBIO,
MBI16_g13155_MAGBIO, MBI02_g21865_MAGBIO, MBI13_g01692_MAGBIO, MBI15_g22408_MAGBIO, MBI17_g01763_MAGBIO, MBI16_g05032_MAGBIO, MBI17_g20211_MAGBIO, MBI18_g46421_MAGBIO, MBI11_g33763_MAGBIO, MBI11_g13142_MAGBIO, MBI14_g40427_MAGBIO, MBI13_g21375_MAGBIO, MBI01_g29011_MAGBIO, MBI14_g16238_MAGBIO, MBI05_g22914_MAGBIO, MBI13_g43841_MAGBIO, MBI06_g01068_MAGBIO, MBI19_g32868_MAGBIO, MBI05_g45250_MAGBIO, MBI13_g01671_MAGBIO, MBI06_g46250_MAGBIO, MBI10_g00770_MAGBIO, MBI13_g46817_MAGBIO, MBI19_g37619_MAGBIO, MBI19_g01912_MAGBIO,
MBI02_g30892_MAGBIO, MBI06_g04297_MAGBIO, MBI01_g44876_MAGBIO, MBI17_g20218_MAGBIO, MBI06_g03972_MAGBIO

Pyrophosphate homeostasis (7):
MBI14_g21469_MAGBIO, MBI18_g31672_MAGBIO, MBI05_g38959_MAGBIO, MBI16_g41327_MAGBIO, MBI04_g19001_MAGBIO, MBI15_g31438_MAGBIO, MBI05_g32493_MAGBIO

Calcium-dependent signalling (104):
MBI01_g09380_MAGBIO, MBI01_g38639_MAGBIO, MBI01_g44779_MAGBIO, MBI01_g44781_MAGBIO, MBI02_g07023_MAGBIO, MBI02_g07162_MAGBIO, MBI02_g10682_MAGBIO, MBI02_g12196_MAGBIO, MBI03_g14782_MAGBIO, MBI03_g29112_MAGBIO, MBI03_g33916_MAGBIO, MBI03_g34699_MAGBIO, MBI03_g40586_MAGBIO, MBI03_g40587_MAGBIO, MBI03_g41973_MAGBIO, MBI03_g41975_MAGBIO, MBI03_g41976_MAGBIO, MBI04_g08422_MAGBIO, MBI04_g08423_MAGBIO, MBI04_g20525_MAGBIO, MBI04_g20674_MAGBIO, MBI04_g27220_MAGBIO, MBI04_g29348_MAGBIO, MBI04_g32245_MAGBIO, MBI04_g34112_MAGBIO,
MBI04_g34132_MAGBIO, MBI04_g38564_MAGBIO, MBI04_g41958_MAGBIO, MBI05_g10775_MAGBIO, MBI05_g12526_MAGBIO, MBI05_g15352_MAGBIO, MBI05_g18175_MAGBIO, MBI05_g33717_MAGBIO, MBI06_g08611_MAGBIO, MBI06_g08614_MAGBIO, MBI06_g29325_MAGBIO, MBI06_g32173_MAGBIO, MBI06_g41628_MAGBIO, MBI06_g46247_MAGBIO, MBI06_g46586_MAGBIO, MBI07_g09556_MAGBIO, MBI07_g32037_MAGBIO, MBI07_g39843_MAGBIO, MBI08_g20604_MAGBIO, MBI08_g27292_MAGBIO, MBI09_g17619_MAGBIO, MBI09_g21806_MAGBIO, MBI10_g18316_MAGBIO, MBI11_g00114_MAGBIO, MBI11_g23340_MAGBIO,
MBI11_g26138_MAGBIO, MBI11_g34525_MAGBIO, MBI11_g40789_MAGBIO, MBI11_g46655_MAGBIO, MBI12_g30397_MAGBIO, MBI12_g31647_MAGBIO, MBI12_g38025_MAGBIO, MBI12_g40165_MAGBIO, MBI13_g05157_MAGBIO, MBI13_g19195_MAGBIO, MBI13_g21689_MAGBIO, MBI13_g23882_MAGBIO, MBI13_g25212_MAGBIO, MBI13_g29533_MAGBIO, MBI13_g29647_MAGBIO, MBI13_g29648_MAGBIO, MBI13_g32885_MAGBIO, MBI13_g32991_MAGBIO, MBI13_g37863_MAGBIO, MBI13_g42369_MAGBIO, MBI14_g27043_MAGBIO, MBI14_g30964_MAGBIO, MBI14_g39545_MAGBIO, MBI14_g39586_MAGBIO, MBI14_g43079_MAGBIO,
MBI15_g00957_MAGBIO, MBI15_g19873_MAGBIO, MBI15_g22002_MAGBIO, MBI15_g26853_MAGBIO, MBI15_g31437_MAGBIO, MBI15_g37303_MAGBIO, MBI16_g07674_MAGBIO, MBI16_g10980_MAGBIO, MBI16_g10981_MAGBIO, MBI16_g10982_MAGBIO, MBI16_g13152_MAGBIO, MBI16_g32013_MAGBIO, MBI16_g36498_MAGBIO, MBI17_g08340_MAGBIO, MBI18_g11226_MAGBIO, MBI18_g12434_MAGBIO, MBI18_g14129_MAGBIO, MBI19_g10814_MAGBIO, MBI19_g10818_MAGBIO, MBI19_g13907_MAGBIO, MBI19_g13914_MAGBIO, MBI19_g17428_MAGBIO, MBI19_g17441_MAGBIO, MBI19_g18183_MAGBIO, MBI19_g21644_MAGBIO,
MBI19_g26577_MAGBIO, MBI19_g28108_MAGBIO, MBI19_g39066_MAGBIO, MBI19_g43232_MAGBIO

PEB protein-dependent signalling (5):
MBI16_g46427_MAGBIO, MBI08_g18566_MAGBIO, MBI17_g01580_MAGBIO, MBI16_g23752_MAGBIO, MBI12_g43905_MAGBIO

G-protein-dependent signalling (7):
MBI04_g38137_MAGBIO, MBI08_g43995_MAGBIO, MBI08_g44099_MAGBIO, MBI13_g12062_MAGBIO, MBI16_g13378_MAGBIO, MBI16_g36555_MAGBIO, MBI19_g10903_MAGBIO

MapMan bin: Multi-process regulation
Identifier: 27
Child terms with annotated genes: Multi-process regulation > circadian clock system (33); Multi-process regulation > TOR (Target Of Rapamycin) signalling (4); Multi-process regulation > UPR (Unfolded Protein Response) signalling (14); Multi-process regulation > RAM (Regulation of Ace2 and Morphogenesis) signalling (8); Multi-process regulation > ppGpp (hyperphosphorylated guanylate) signalling (3); Multi-process regulation > Programmed Cell Death (PCD) system (28); Multi-process regulation > SnRK1-kinase regulatory system (27); Multi-process regulation > Rop-GTPase regulatory system (40); Multi-process regulation > phosphatidylinositol and inositol phosphate system (55); Multi-process regulation > pyrophosphate homeostasis (7); Multi-process regulation > calcium-dependent signalling (104); Multi-process regulation > PEB protein-dependent signalling (5); Multi-process regulation > G-protein-dependent signalling (7)
